One subsystem of 16bestgem Saccharina japonica, a genome-scale metabolic model of Saccharina japonica: 3 reactions and 1 gene.

- S-adenosyl-L-methionine + iodide => S-adenosyl-L-homocysteine + methyl iodide in the cytosol. AtHOL1, encoded by SJ09773.
- S-adenosyl-L-methionine + chloride => S-adenosyl-L-homocysteine + methyl chloride in the cytosol. RXN-11267, encoded by SJ09773.
- S-adenosyl-L-methionine + bromide => S-adenosyl-L-homocysteine + methyl bromide in the cytosol. RXN-11268, encoded by SJ09773.

Subsystem: methylhalides biosynthesis (plants)